A KEGG organism pathway
Organism: Rhodoferax aquaticus (Prokaryotes > Bacteria > Betaproteobacteria > Rhodoferax)
Derived from the reference map by orthology, which does not show that the pathway is active here.

[Reactions]
* 1-Hydroxymethylnaphthalene => 1-Naphthaldehyde. 1-Hydroxymethylnaphthalene + NAD+ <=> 1-Naphthaldehyde + NADH + H+ (R06917, EC 1.1.1.1). Catalysed by S-(hydroxymethyl)glutathione dehydrogenase / alcohol dehydrogenase: EXZ61_03610.
* (2-Naphthyl)methanol => 2-Naphthaldehyde. (2-Naphthyl)methanol + NAD+ <=> 2-Naphthaldehyde + NADH + H+ (R06927, EC 1.1.1.1). Catalysed by S-(hydroxymethyl)glutathione dehydrogenase / alcohol dehydrogenase: EXZ61_03610.

This pathway is Naphthalene degradation - Rhodoferax aquaticus.
KEGG pathway rhg00626
Class: Metabolism > Xenobiotics biodegradation and metabolism
